EMBL GEMs Rudaea cellulosilytica DSM 22992: Nucleotides and nucleic acids
Organism: Rudaea cellulosilytica DSM 22992
6 reactions and 3 genes.
The model file names no subsystems; reactions are grouped by the subsystem or pathway that their identifiers have in BiGG, VMH, KEGG or MetaCyc, so a group may be only a fragment of its pathway.

1. 3  nucleotidase  3  AMP (3NUCLE1), EC 3.1.3.6
   H2O + 3'-AMP → Adenosine + Phosphate  (cytosol)
   Genes: WP_026293436.1

2. 3  nucleotidase  3  UMP (3NUCLE2), EC 3.1.3.6
   H2O + 3'-UMP → Phosphate + Uridine  (cytosol)
   Genes: WP_026293436.1

3. 3  nucleotidase  3  cMP (3NUCLE3), EC 3.1.3.6
   H2O + 3'-cmp → Cytidine + Phosphate  (cytosol)
   Genes: WP_026293436.1

4. 3  nucleotidase  guanosine 3  phosphate (3NUCLE4), EC 3.1.3.6
   H2O + 3'-GMP → Guanosine + Phosphate  (cytosol)
   Genes: WP_026293436.1

5. Deoxyinosine kinase (DINSK)
   ATP + Deoxyinosine → ADP + DIMP  (cytosol)

6. Uricase (URIC), EC 1.7.3.3
   2 H2O + O2 + Urate → Allantoin + CO2 + Hydrogen peroxide  (cytosol)
   Genes: WP_018971669.1 or WP_018972586.1

Genes: WP_026293436.1, WP_018971669.1, WP_018972586.1